Organism: Noviherbaspirillum saxi. Proteins placed by automatic annotation (unreviewed entries).

Sub-pathway: (S)-dihydroorotate from bicarbonate
Step 1 of 3: carbamoyl-phosphate synthase (glutamine-hydrolyzing) (EC 6.3.5.5); glutaminase (EC 3.5.1.2). Genes: carA (D3871_10465, A0A3A3FWA2), carA (D3871_10860, A0A3A3G9Y1)
  hydrogencarbonate + L-glutamine + 2 ATP + H2O = carbamoyl phosphate + L-glutamate + 2 ADP + phosphate + 2 H(+) [RHEA:18633]
  L-glutamine + H2O = L-glutamate + NH4(+) [RHEA:15889]
Step 1 of 3: carbamoyl-phosphate synthase (glutamine-hydrolyzing) (EC 6.3.5.5); carbamoyl-phosphate synthase (ammonia) (EC 6.3.4.16). Genes: carB (D3871_10460, A0A3A3FRR9), carB (D3871_10865, A0A3A3FSC0)
  hydrogencarbonate + L-glutamine + 2 ATP + H2O = carbamoyl phosphate + L-glutamate + 2 ADP + phosphate + 2 H(+) [RHEA:18633]
  hydrogencarbonate + NH4(+) + 2 ATP = carbamoyl phosphate + 2 ADP + phosphate + 2 H(+) [RHEA:18029]
Step 2 of 3: aspartate carbamoyltransferase (EC 2.1.3.2). Genes: pyrB (D3871_04090, A0A3A3FPH9)
  carbamoyl phosphate + L-aspartate = N-carbamoyl-L-aspartate + phosphate + H(+) [RHEA:20013]
Step 3 of 3: dihydroorotase (EC 3.5.2.3). Genes: pyrC (D3871_14540, A0A3A3FU74)
  (S)-dihydroorotate + H2O = N-carbamoyl-L-aspartate + H(+) [RHEA:24296]

Sub-pathway: orotate from (S)-dihydroorotate (quinone route)
Step 1 of 1: dihydroorotate dehydrogenase (quinone) (EC 1.3.5.2). Genes: pyrD (D3871_11865, A0A3A3FUC3)
  (S)-dihydroorotate + a quinone = orotate + a quinol [RHEA:30187]

Sub-pathway: UMP from orotate
Step 1 of 2: orotate phosphoribosyltransferase (EC 2.4.2.10). Genes: pyrE (D3871_02390, A0A3A3FNB7)
  orotidine 5'-phosphate + diphosphate = orotate + 5-phospho-alpha-D-ribose 1-diphosphate [RHEA:10380]
Step 2 of 2: orotidine-5'-phosphate decarboxylase (EC 4.1.1.23). Genes: pyrF (D3871_05040, A0A3A3FQ05)
  orotidine 5'-phosphate + H(+) = UMP + CO2 [RHEA:11596]

Pathway: UMP biosynthesis via de novo pathway (pyrimidine metabolism) in Noviherbaspirillum saxi.
